A KEGG organism pathway
Organism: Streptomyces roseirectus (Prokaryotes > Bacteria > Actinomycetota > Streptomyces)
The steps and any description are KEGG's general ones. This genome's genes are matched to them by orthology.

## Reaction sequence 1
1) L-Glutamate => L-Glutamyl-tRNA(Glu). tRNA(Glu) + L-Glutamate + ATP <=> L-Glutamyl-tRNA(Glu) + Diphosphate + AMP (R05578, EC 6.1.1.17). Catalysed by glutamyl-tRNA synthetase: IAG44_11295.
2) L-Glutamyl-tRNA(Glu) => (S)-4-Amino-5-oxopentanoate. L-Glutamyl-tRNA(Glu) + NADPH + H+ <=> (S)-4-Amino-5-oxopentanoate + tRNA(Glu) + NADP+ (R04109, EC 1.2.1.70). Catalysed by glutamyl-tRNA reductase: IAG44_17015.
3) (S)-4-Amino-5-oxopentanoate => 5-Aminolevulinate. 5-Aminolevulinate <=> (S)-4-Amino-5-oxopentanoate (R02272, EC 5.4.3.8). Catalysed by glutamate-1-semialdehyde 2,1-aminomutase: hemL (IAG44_16845), IAG44_00820, IAG44_01200.
4) 5-Aminolevulinate => Porphobilinogen. 2 5-Aminolevulinate <=> Porphobilinogen + 2 H2O (R00036, EC 4.2.1.24). Catalysed by porphobilinogen synthase: hemB (IAG44_17000).
5) Porphobilinogen => Hydroxymethylbilane. 4 Porphobilinogen + H2O <=> Hydroxymethylbilane + 4 Ammonia (R00084, EC 2.5.1.61). Catalysed by hydroxymethylbilane synthase: hemC (IAG44_17010), hemC (IAG44_02440).
6) Hydroxymethylbilane => Uroporphyrinogen III. Hydroxymethylbilane <=> Uroporphyrinogen III + H2O (R03165, EC 4.2.1.75). Catalysed by uroporphyrinogen-III synthase: IAG44_25315; uroporphyrinogen III methyltransferase / synthase: IAG44_17005.
7) Uroporphyrinogen III => Coproporphyrinogen III. Uroporphyrinogen III <=> Coproporphyrinogen III + 4 CO2 (R03197, EC 4.1.1.37). Catalysed by uroporphyrinogen decarboxylase: hemE (IAG44_09045).
8) Coproporphyrinogen III => Protoporphyrinogen IX. Coproporphyrinogen III + 2 S-Adenosyl-L-methionine <=> Protoporphyrinogen IX + 2 CO2 + 2 L-Methionine + 2 5'-Deoxyadenosine (R06895, EC 1.3.98.3). Catalysed by oxygen-independent coproporphyrinogen III oxidase: IAG44_37760.
9) Protoporphyrinogen IX => Protoporphyrin. Protoporphyrinogen IX + 3 Oxygen <=> Protoporphyrin + 3 Hydrogen peroxide (R03222, EC 1.3.3.4). Catalysed by protoporphyrinogen/coproporphyrinogen III oxidase: hemG (IAG44_09020). Alternatively: Protoporphyrinogen IX + 3 Quinone <=> Protoporphyrin + 3 Hydroquinone (R09489, EC 1.3.5.3). Catalysed by menaquinone-dependent protoporphyrinogen oxidase: IAG44_01500, IAG44_01620.
10) Protoporphyrin => Heme. Protoporphyrin + Fe2+ <=> Heme + 2 H+ (R00310, EC 4.98.1.1). Catalysed by protoporphyrin/coproporphyrin ferrochelatase: IAG44_09930.

## Reaction sequence 2
1) Cob(II)yrinate a,c diamide => Adenosyl cobyrinate a,c diamide. 2 ATP + 2 Cob(II)yrinate a,c diamide + [Reduced NADPH---hemoprotein reductase] <=> 2 Triphosphate + 2 Adenosyl cobyrinate a,c diamide + [Oxidized NADPH---hemoprotein reductase] (R12184, EC 2.5.1.17). Catalysed by cob(I)alamin adenosyltransferase: IAG44_12360; cob(I)alamin adenosyltransferase: cobO (IAG44_31160).
2) Adenosyl cobyrinate a,c diamide => Adenosyl cobyrinate hexaamide. Adenosyl cobyrinate a,c diamide + 4 L-Glutamine + 4 ATP + 4 H2O <=> Adenosyl cobyrinate hexaamide + 4 L-Glutamate + 4 Orthophosphate + 4 ADP (R05225, EC 6.3.5.10). Catalysed by adenosylcobyric acid synthase: IAG44_31175.
3) Adenosyl cobyrinate hexaamide => Adenosyl cobinamide. ATP + Adenosyl cobyrinate hexaamide + (R)-1-Aminopropan-2-ol <=> ADP + Orthophosphate + Adenosyl cobinamide (R07302, EC 6.3.1.10). Catalysed by adenosylcobinamide-phosphate synthase: IAG44_31180.
4) Adenosyl cobinamide => Adenosyl cobinamide phosphate. Adenosyl cobinamide + ATP <=> Adenosyl cobinamide phosphate + ADP (R05221, EC 2.7.1.156). Catalysed by adenosylcobinamide kinase / adenosylcobinamide-phosphate guanylyltransferase: IAG44_29310. Alternatively: Adenosyl cobinamide + GTP <=> Adenosyl cobinamide phosphate + GDP (R06558, EC 2.7.1.156). Catalysed by adenosylcobinamide kinase / adenosylcobinamide-phosphate guanylyltransferase: IAG44_29310.
Alternative to steps 3-4: Adenosyl cobyrinate hexaamide => Adenosyl cobinamide phosphate. Adenosyl cobyrinate hexaamide + D-1-Aminopropan-2-ol O-phosphate + ATP <=> Adenosyl cobinamide phosphate + ADP + Orthophosphate (R06529, EC 6.3.1.10). Catalysed by adenosylcobinamide-phosphate synthase: IAG44_31180.
5) Adenosyl cobinamide phosphate => Adenosine-GDP-cobinamide. Adenosyl cobinamide phosphate + GTP <=> Adenosine-GDP-cobinamide + Diphosphate (R05222, EC 2.7.7.62). Catalysed by adenosylcobinamide kinase / adenosylcobinamide-phosphate guanylyltransferase: IAG44_29310.
6) New starting compound: Dimethylbenzimidazole => N1-(5-Phospho-alpha-D-ribosyl)-5,6-dimethylbenzimidazole. Nicotinate D-ribonucleotide + Dimethylbenzimidazole <=> Nicotinate + N1-(5-Phospho-alpha-D-ribosyl)-5,6-dimethylbenzimidazole + H+ (R04148, EC 2.4.2.21). Catalysed by nicotinate-nucleotide--dimethylbenzimidazole phosphoribosyltransferase: cobT (IAG44_29300), cobT (IAG44_32790).
7) N1-(5-Phospho-alpha-D-ribosyl)-5,6-dimethylbenzimidazole => alpha-Ribazole. N1-(5-Phospho-alpha-D-ribosyl)-5,6-dimethylbenzimidazole + H2O <=> alpha-Ribazole + Orthophosphate (R04594, EC 3.1.3.73). Catalysed by ribonuclease H / adenosylcobalamin/alpha-ribazole phosphatase: IAG44_28640.
8) Adenosine-GDP-cobinamide + alpha-Ribazole => Cobamide coenzyme. Cobamide coenzyme + GMP <=> Adenosine-GDP-cobinamide + alpha-Ribazole (R05223, EC 2.7.8.26). Catalysed by adenosylcobinamide-GDP ribazoletransferase: IAG44_29280.

## Reaction sequence 3
1) L-Glutamyl-tRNA(Glu) => (S)-4-Amino-5-oxopentanoate. Reaction R04109 (IAG44_17015), as in step 2 of reaction sequence 1.
2) (S)-4-Amino-5-oxopentanoate => 5-Aminolevulinate. Reaction R02272 (hemL, IAG44_00820, IAG44_01200), as in step 3 of reaction sequence 1.
3) 5-Aminolevulinate => Porphobilinogen. Reaction R00036 (hemB), as in step 4 of reaction sequence 1.
4) Porphobilinogen => Hydroxymethylbilane. Reaction R00084 (hemC), as in step 5 of reaction sequence 1.
5) Hydroxymethylbilane => Uroporphyrinogen III. Reaction R03165 (IAG44_25315, IAG44_17005), as in step 6 of reaction sequence 1.
6) Uroporphyrinogen III => Coproporphyrinogen III. Reaction R03197 (hemE), as in step 7 of reaction sequence 1.
7) Coproporphyrinogen III => Coproporphyrin III. Coproporphyrinogen III + 3 Oxygen <=> Coproporphyrin III + 3 Hydrogen peroxide (R04178, EC 1.3.3.15). Catalysed by protoporphyrinogen/coproporphyrinogen III oxidase: hemG.
8) Coproporphyrin III => Fe-coproporphyrin III. Fe-coproporphyrin III + 2 H+ <=> Coproporphyrin III + Fe2+ (R11329, EC 4.99.1.9). Catalysed by protoporphyrin/coproporphyrin ferrochelatase: IAG44_09930.
9) Fe-coproporphyrin III => Heme. Fe-coproporphyrin III + 2 Hydrogen peroxide <=> Heme + 2 CO2 + 4 H2O (R11522, EC 1.3.98.5). Catalysed by hydrogen peroxide-dependent heme synthase: IAG44_09015.

## Reaction sequence 4
1) L-Glutamyl-tRNA(Glu) => (S)-4-Amino-5-oxopentanoate. Reaction R04109 (IAG44_17015), as in step 2 of reaction sequence 1.
2) (S)-4-Amino-5-oxopentanoate => 5-Aminolevulinate. Reaction R02272 (hemL, IAG44_00820, IAG44_01200), as in step 3 of reaction sequence 1.
3) 5-Aminolevulinate => Porphobilinogen. Reaction R00036 (hemB), as in step 4 of reaction sequence 1.
4) Porphobilinogen => Hydroxymethylbilane. Reaction R00084 (hemC), as in step 5 of reaction sequence 1.
5) Hydroxymethylbilane => Uroporphyrinogen III. Reaction R03165 (IAG44_25315, IAG44_17005), as in step 6 of reaction sequence 1.
6) Uroporphyrinogen III => Precorrin 2. 2 S-Adenosyl-L-methionine + Uroporphyrinogen III <=> 2 S-Adenosyl-L-homocysteine + Precorrin 2 (R03194, EC 2.1.1.107). Catalysed by uroporphyrin-III C-methyltransferase / precorrin-2 dehydrogenase / sirohydrochlorin ferrochelatase: cobA (IAG44_32795); uroporphyrinogen III methyltransferase / synthase: IAG44_17005.
7) Precorrin 2 => Sirohydrochlorin. Precorrin 2 + NAD+ <=> Sirohydrochlorin + NADH + H+ (R03947, EC 1.3.1.76). Catalysed by uroporphyrin-III C-methyltransferase / precorrin-2 dehydrogenase / sirohydrochlorin ferrochelatase: cobA.
8) Sirohydrochlorin => Siroheme. Siroheme + 2 H+ <=> Fe2+ + Sirohydrochlorin (R02864, EC 4.99.1.4). Catalysed by uroporphyrin-III C-methyltransferase / precorrin-2 dehydrogenase / sirohydrochlorin ferrochelatase: cobA.

## Reaction sequence 5 (genes listed for only part of it)
1) Uroporphyrinogen III => Precorrin 2. Reaction R03194 (cobA, IAG44_17005), as in step 6 of reaction sequence 4.
2) Precorrin 2 => Sirohydrochlorin. Reaction R03947 (cobA), as in step 7 of reaction sequence 4.
3) Sirohydrochlorin => Cobalt-sirohydrochlorin. Sirohydrochlorin + Cobalt ion <=> Cobalt-sirohydrochlorin + 2 H+ (R05807, EC 4.99.1.3). Catalysed by sirohydrochlorin cobaltochelatase: IAG44_31120.
4) Cobalt-sirohydrochlorin => Cobalt-factor III. Cobalt-sirohydrochlorin + S-Adenosyl-L-methionine <=> Cobalt-factor III + S-Adenosyl-L-homocysteine (R05808, EC 2.1.1.151). Catalysed by precorrin-2/cobalt-factor-2 C20-methyltransferase: cobI (IAG44_31150).
5) Cobalt-factor III => Cobalt-precorrin 4. S-Adenosyl-L-methionine + Cobalt-factor III + Reduced acceptor <=> S-Adenosyl-L-homocysteine + Cobalt-precorrin 4 + Acceptor (R11580, EC 2.1.1.272). Catalysed by cobalt-precorrin 5A hydrolase / cobalt-factor III methyltransferase / precorrin-3B C17-methyltransferase: cobJ (IAG44_31130).
6) Cobalt-precorrin 4 => Cobalt-precorrin 5A. Cobalt-precorrin 4 + S-Adenosyl-L-methionine <=> Cobalt-precorrin 5A + S-Adenosyl-L-homocysteine (R05810, EC 2.1.1.271). Catalysed by precorrin-4/cobalt-precorrin-4 C11-methyltransferase: cobM (IAG44_31140).
7) Cobalt-precorrin 5A => Cobalt-precorrin 5B. Cobalt-precorrin 5A + H2O <=> Cobalt-precorrin 5B + Acetaldehyde (R07772, EC 3.7.1.12). Catalysed by cobalt-precorrin 5A hydrolase / cobalt-factor III methyltransferase / precorrin-3B C17-methyltransferase: cobJ.
8) Cobalt-precorrin 5B => Cobalt-precorrin 6. Reaction R07773. No gene is listed for this step.
9) Cobalt-precorrin 6 => Cobalt-dihydro-precorrin 6. Cobalt-precorrin 6 + NADH + H+ <=> Cobalt-dihydro-precorrin 6 + NAD+ (R05812, EC 1.3.1.106). Catalysed by precorrin-6A/cobalt-precorrin-6A reductase: IAG44_05980.
10) Cobalt-dihydro-precorrin 6 => Cobalt-precorrin 7. Cobalt-dihydro-precorrin 6 + S-Adenosyl-L-methionine <=> Cobalt-precorrin 7 + S-Adenosyl-L-homocysteine + CO2 (R07774, EC 2.1.1.196). Catalysed by precorrin-6B C5,15-methyltransferase / cobalt-precorrin-6B C5,C15-methyltransferase: cbiE (IAG44_31135), cbiE (IAG44_32785).
11) Cobalt-precorrin 7 => Cobalt-precorrin 8. Cobalt-precorrin 7 + S-Adenosyl-L-methionine <=> Cobalt-precorrin 8 + S-Adenosyl-L-homocysteine (R07775, EC 2.1.1.289). Catalysed by precorrin-6B C5,15-methyltransferase / cobalt-precorrin-6B C5,C15-methyltransferase: cbiE.
12) Cobalt-precorrin 8 <=> Cobyrinate (R05814, EC 5.4.99.60). Catalysed by precorrin-8X/cobalt-precorrin-8 methylmutase: IAG44_31125.
13) Cobyrinate => Cob(II)yrinate a,c diamide. Cobyrinate + 2 L-Glutamine + 2 ATP + 2 H2O <=> Cob(II)yrinate a,c diamide + 2 L-Glutamate + 2 ADP + 2 Orthophosphate (R05815, EC 6.3.5.11). Catalysed by cobyrinic acid a,c-diamide synthase: IAG44_31155.

## Reaction sequence 6 (genes listed for only part of it)
1) Uroporphyrinogen III => Precorrin 2. Reaction R03194 (cobA, IAG44_17005), as in step 6 of reaction sequence 4.
2) Precorrin 2 => Precorrin 3A. S-Adenosyl-L-methionine + Precorrin 2 <=> S-Adenosyl-L-homocysteine + Precorrin 3A + H+ (R03948, EC 2.1.1.130). Catalysed by precorrin-2/cobalt-factor-2 C20-methyltransferase: cobI.
3) Precorrin 3A => Precorrin 3B. Reaction R05217. No gene is listed for this step.
4) Precorrin 3B => Precorrin 4. S-Adenosyl-L-methionine + Precorrin 3B <=> S-Adenosyl-L-homocysteine + Precorrin 4 (R05180, EC 2.1.1.131). Catalysed by cobalt-precorrin 5A hydrolase / cobalt-factor III methyltransferase / precorrin-3B C17-methyltransferase: cobJ.
5) Precorrin 4 => Precorrin 5. S-Adenosyl-L-methionine + Precorrin 4 <=> S-Adenosyl-L-homocysteine + Precorrin 5 (R05181, EC 2.1.1.133). Catalysed by precorrin-4/cobalt-precorrin-4 C11-methyltransferase: cobM.
6) Precorrin 5 => Precorrin 6X. Precorrin 6X + Acetate + S-Adenosyl-L-homocysteine <=> Precorrin 5 + S-Adenosyl-L-methionine + H2O (R05219, EC 2.1.1.152). Catalysed by precorrin-6A synthase: cobF (IAG44_05965).
7) Precorrin 6X => Precorrin 6Y. Precorrin 6Y + NADP+ <=> Precorrin 6X + NADPH + H+ (R05150, EC 1.3.1.54). Catalysed by precorrin-6A/cobalt-precorrin-6A reductase: IAG44_05980.
8) Precorrin 6Y => Precorrin 8X. 2 S-Adenosyl-L-methionine + Precorrin 6Y <=> 2 S-Adenosyl-L-homocysteine + Precorrin 8X + CO2 (R05149, EC 2.1.1.132). Catalysed by precorrin-6B C5,15-methyltransferase / cobalt-precorrin-6B C5,C15-methyltransferase: cbiE.
9) Precorrin 8X <=> Hydrogenobyrinate (R05177, EC 5.4.99.61). Catalysed by precorrin-8X/cobalt-precorrin-8 methylmutase: IAG44_31125.
10) Hydrogenobyrinate => Hydrogenobyrinate a,c diamide. Hydrogenobyrinate + 2 L-Glutamine + 2 ATP + 2 H2O <=> Hydrogenobyrinate a,c diamide + 2 Orthophosphate + 2 L-Glutamate + 2 ADP (R05224, EC 6.3.5.9). Catalysed by cobyrinic acid a,c-diamide synthase: IAG44_31155.
11) Hydrogenobyrinate a,c diamide => Cob(II)yrinate a,c diamide. Hydrogenobyrinate a,c diamide + Cobalt ion + ATP + H2O <=> Cob(II)yrinate a,c diamide + Orthophosphate + ADP + H+ (R05227, EC 6.6.1.2). Catalysed by cobaltochelatase CobN: cobN (IAG44_31170).

## Further reactions
Cob(I)yrinate a,c diamide => Adenosyl cobyrinate a,c diamide. Cob(I)yrinate a,c diamide + ATP <=> Adenosyl cobyrinate a,c diamide + Triphosphate (R05220, EC 2.5.1.17). Catalysed by cob(I)alamin adenosyltransferase: IAG44_12360; cob(I)alamin adenosyltransferase: cobO.
Uroporphyrinogen I => Coproporphyrinogen I. Uroporphyrinogen I <=> Coproporphyrinogen I + 4 CO2 (R04972, EC 4.1.1.37). Catalysed by uroporphyrinogen decarboxylase: hemE.
Protoporphyrin => Magnesium protoporphyrin. ATP + Protoporphyrin + Magnesium cation + H2O <=> ADP + Orthophosphate + Magnesium protoporphyrin + 2 H+ (R03877, EC 6.6.1.1). Catalysed by magnesium chelatase subunit D: IAG44_31165.
Fe2+ => Fe3+. Oxygen + 4 Fe2+ + 4 H+ <=> 4 Fe3+ + 2 H2O (R00078, EC 1.16.3.1). Catalysed by bacterioferritin: bfr (IAG44_29615).
Biliverdin => Bilirubin. Bilirubin + Oxidised coenzyme F420-(gamma-Glu)n <=> Biliverdin + Reduced coenzyme F420-(gamma-Glu)n (R12481, EC 1.3.98.-). Catalysed by F420H(2)-dependent biliverdin reductase: IAG44_18575.
Heme => Heme O. Heme + H2O + trans,trans-Farnesyl diphosphate <=> Heme O + Diphosphate (R07411, EC 2.5.1.141). Catalysed by heme o synthase: IAG44_30620.
Heme O => Heme A. Heme O + H2O + 2 Acceptor <=> Heme A + 2 Reduced acceptor (R07412, EC 1.17.99.9). Catalysed by heme a synthase: IAG44_30635.
Heme => Biliverdin + Fe2+. Heme + 6 Reduced ferredoxin + 3 Oxygen + 6 H+ <=> Biliverdin + Fe2+ + CO + 6 Oxidized ferredoxin + 3 H2O (R11579, EC 1.14.15.20). Catalysed by heme oxygenase (biliverdin-producing, ferredoxin): IAG44_27705, IAG44_28835.
Cob(I)alamin => Cobamide coenzyme. ATP + Cob(I)alamin <=> Triphosphate + Cobamide coenzyme (R01492, EC 2.5.1.17). Catalysed by cob(I)alamin adenosyltransferase: IAG44_12360; cob(I)alamin adenosyltransferase: cobO.
Cobinamide => Adenosyl cobinamide. ATP + Cobinamide <=> Triphosphate + Adenosyl cobinamide (R07268, EC 2.5.1.17). Catalysed by cob(I)alamin adenosyltransferase: IAG44_12360; cob(I)alamin adenosyltransferase: cobO.
5-Methoxy-6-methylbenzimidazole <=> Dimethylbenzimidazole (R12856). Catalysed by 5-methoxy-6-methylbenzimidazole methyltransferase: IAG44_01170.

This pathway is Porphyrin metabolism - Streptomyces roseirectus.
KEGG pathway sroi00860
Class: Metabolism > Metabolism of cofactors and vitamins

Porphyrins are a group of chemical compounds with the backbone ring structure consisting of four linked pyrrole units. Metal complexes of porphyrins, as well as those of corrinoids with the one-carbon shorter ring structure, play important biological roles. They include iron-containing heme, magnesium-containing chlorophyll, nickel-containing coenzyme F430 and cobalt-containing cobamide (such as vitamin B12 coenzyme) as shown in this map.

## Modules complete in this genome
Heme biosynthesis, plants and bacteria, glutamate => heme (M00121)
Cobalamin biosynthesis, cobyrinate a,c-diamide => cobalamin (M00122)
Siroheme biosynthesis, glutamyl-tRNA => siroheme (M00846)
Heme biosynthesis, bacteria, glutamyl-tRNA => coproporphyrin III => heme (M00926)
